A KEGG organism pathway
Organism: Oppia nitens (Eukaryotes > Animals > other Arthropods > Chelicerates)
Genes are placed on KEGG's reference pathway by orthology. The organism may not use every step.
Only part of this genome's gene assignments is listed here.

## Interactions and regulation (reference wiring, genes placed by orthology)
  Key: -> activation, -| inhibition, => induced expression, =| repressed expression, --- binding, -+- dissociation, ..> indirect effect, -/- lost interaction, ... state change.
  Egfr -> drk

## Genes
  128960656: cyclin-dependent kinase 2 [K02206; EC 2.7.11.22]
  Egfr (128954564): epidermal growth factor receptor [K04361; EC 2.7.10.1]
  drk (128965658): growth factor receptor-bound protein 2 [K04364]
  rl (128953849): mitogen-activated protein kinase 1/3 [K04371; EC 2.7.11.24]
  bsk (128964347): mitogen-activated protein kinase 8/9/10 (c-Jun N-terminal kinase) [K04440; EC 2.7.11.24]
  p38b (128966056): p38 MAP kinase [K04441; EC 2.7.11.24]
  Ras85D (128960514): GTPase KRas [K07827]
  128962637: GABA(A) receptor-associated protein [K08341]

The pathway described above: FoxO signaling pathway - Oppia nitens
KEGG pathway ont04068
Class: Environmental Information Processing > Signal transduction
